A KEGG organism pathway
Organism: Iamia sp. SCSIO 61187 (Prokaryotes > Bacteria > Actinomycetota > Iamia)
Derived from the reference map by orthology, which does not show that the pathway is active here.

[Reactions]
  Palmitoyl-CoA => Hexadecanoic acid. Palmitoyl-CoA + H2O <=> CoA + Hexadecanoic acid (R01274, EC 3.1.2.20). Catalysed by acyl-CoA thioesterase II: tesB (HC251_04060), HC251_05305, HC251_18100.
  Octadecanoyl-[acyl-carrier protein] => Oleoyl-[acyl-carrier protein]. Octadecanoyl-[acyl-carrier protein] + 2 Reduced ferredoxin + Oxygen + 2 H+ <=> Oleoyl-[acyl-carrier protein] + 2 Oxidized ferredoxin + 2 H2O (R03370, EC 1.14.19.2). Catalysed by acyl-[acyl-carrier protein] desaturase: HC251_24235.
  Stearoyl-CoA => Oleoyl-CoA. Stearoyl-CoA + 2 Ferrocytochrome b5 + Oxygen + 2 H+ <=> Oleoyl-CoA + 2 Ferricytochrome b5 + 2 H2O (R02222, EC 1.14.19.1). Catalysed by stearoyl-CoA desaturase (Delta-9 desaturase): HC251_08140.
  Links Stearoyl-CoA and Oleoyl-CoA. Stearoyl-CoA + NADPH + H+ + Oxygen <=> Oleoyl-CoA + NADP+ + 2 H2O (R12048, EC 1.14.19.-). Catalysed by NADPH-dependent stearoyl-CoA 9-desaturase: HC251_08345; stearoyl-CoA 9-desaturase NADPH oxidoreductase: HC251_08340.
  Palmitoyl-CoA => Palmitoleoyl-CoA. Palmitoyl-CoA + 2 Ferrocytochrome b5 + Oxygen + 2 H+ <=> Palmitoleoyl-CoA + 2 Ferricytochrome b5 + 2 H2O (R12173, EC 1.14.19.1). Catalysed by stearoyl-CoA desaturase (Delta-9 desaturase): HC251_08140.

The pathway described above: Biosynthesis of unsaturated fatty acids - Iamia sp. SCSIO 61187
KEGG pathway iam01040
Class: Metabolism > Lipid metabolism
